Pathway: Glycerophospholipid metabolism - Thalassospira xiamenensis
KEGG pathway txi00564
Organism: Thalassospira xiamenensis (Prokaryotes > Bacteria > Alphaproteobacteria > Thalassospira)
Derived from the reference map by orthology, which does not show that the pathway is active here.
Class: Metabolism > Lipid metabolism

[Phosphatidylcholine (PC) biosynthesis, PE => PC (module M00091, complete in this genome)]
(1) Phosphatidylethanolamine => Phosphatidyl-N-methylethanolamine. S-Adenosyl-L-methionine + Phosphatidylethanolamine <=> S-Adenosyl-L-homocysteine + Phosphatidyl-N-methylethanolamine (R02056, EC 2.1.1.17). Catalysed by phosphatidylethanolamine/phosphatidyl-N-methylethanolamine N-methyltransferase: TH3_20165.
(2) Phosphatidyl-N-methylethanolamine => Phosphatidyl-N-dimethylethanolamine. S-Adenosyl-L-methionine + Phosphatidyl-N-methylethanolamine <=> S-Adenosyl-L-homocysteine + Phosphatidyl-N-dimethylethanolamine (R03424, EC 2.1.1.71). Catalysed by phosphatidylethanolamine/phosphatidyl-N-methylethanolamine N-methyltransferase: TH3_20165.
(3) Phosphatidyl-N-dimethylethanolamine => Phosphatidylcholine. S-Adenosyl-L-methionine + Phosphatidyl-N-dimethylethanolamine <=> S-Adenosyl-L-homocysteine + Phosphatidylcholine (R01320, EC 2.1.1.71). Catalysed by phosphatidylethanolamine/phosphatidyl-N-methylethanolamine N-methyltransferase: TH3_20165.

[Phosphatidylethanolamine (PE) biosynthesis, PA => PS => PE (module M00093, complete in this genome)]
(1) Phosphatidate => CDP-diacylglycerol. CTP + Phosphatidate <=> Diphosphate + CDP-diacylglycerol (R01799, EC 2.7.7.41). Catalysed by phosphatidate cytidylyltransferase: TH3_10485.
(2) CDP-diacylglycerol => Phosphatidylserine. CDP-diacylglycerol + L-Serine <=> CMP + Phosphatidylserine (R01800, EC 2.7.8.8). Catalysed by CDP-diacylglycerol---serine O-phosphatidyltransferase: TH3_04275.
(3) Phosphatidylserine => Phosphatidylethanolamine. Phosphatidylserine <=> Phosphatidylethanolamine + CO2 (R02055, EC 4.1.1.65). Catalysed by phosphatidylserine decarboxylase: TH3_04270.

[Further reactions]
  1,2-Diacyl-sn-glycerol => Phosphatidate. ATP + 1,2-Diacyl-sn-glycerol <=> ADP + Phosphatidate (R02240, EC 2.7.1.107). Catalysed by diacylglycerol kinase (ATP): TH3_02910, TH3_03110.
  Phosphatidylcholine => 2-Acyl-sn-glycero-3-phosphocholine. Phosphatidylcholine + H2O <=> 2-Acyl-sn-glycero-3-phosphocholine + Fatty acid (R01316, EC 3.1.1.32). Catalysed by cGAMP-activated phospholipase: TH3_17410.
  sn-Glycero-3-phosphocholine => sn-Glycerol 3-phosphate + Choline. sn-Glycero-3-phosphocholine + H2O <=> Choline + sn-Glycerol 3-phosphate (R01030, EC 3.1.4.46). Catalysed by glycerophosphoryl diester phosphodiesterase: TH3_04125, TH3_00745, TH3_05395.
  sn-Glycerol 3-phosphate <=> Glycerone phosphate. sn-Glycerol 3-phosphate + NAD+ <=> Glycerone phosphate + NADH + H+ (R00842, EC 1.1.1.94). Catalysed by glycerol-3-phosphate dehydrogenase (NAD(P)+): TH3_19130.
  1-Acyl-sn-glycerol 3-phosphate => Phosphatidate. Phosphatidate + CoA <=> 1-Acyl-sn-glycerol 3-phosphate + Acyl-CoA (R02241, EC 2.3.1.51). Catalysed by 1-acyl-sn-glycerol-3-phosphate acyltransferase: TH3_17745.
  sn-Glycerol 3-phosphate <=> Glycerone phosphate. sn-Glycerol 3-phosphate + NADP+ <=> Glycerone phosphate + NADPH + H+ (R00844, EC 1.1.1.94). Catalysed by glycerol-3-phosphate dehydrogenase (NAD(P)+): TH3_19130.
  sn-Glycerol 3-phosphate <=> Glycerone phosphate. sn-Glycerol 3-phosphate + FAD <=> Glycerone phosphate + FADH2 (R00848, EC 1.1.5.3). Catalysed by glycerol-3-phosphate dehydrogenase: glpD (TH3_13340), glpD (TH3_03180), glpD (TH3_12675).
  sn-Glycerol 3-phosphate => 1-Acyl-sn-glycerol 3-phosphate. Acyl phosphate + sn-Glycerol 3-phosphate <=> 1-Acyl-sn-glycerol 3-phosphate + Orthophosphate (R12241, EC 2.3.1.275). Catalysed by acyl phosphate:glycerol-3-phosphate acyltransferase: TH3_08945.
  Phosphatidylserine => 2-Acyl-sn-glycero-3-phosphoserine. Phosphatidylserine + H2O <=> 2-Acyl-sn-glycero-3-phosphoserine + Fatty acid (R04034, EC 3.1.1.32). Catalysed by cGAMP-activated phospholipase: TH3_17410.
  sn-Glycero-3-phosphoethanolamine => Ethanolamine + sn-Glycerol 3-phosphate. sn-Glycero-3-phosphoethanolamine + H2O <=> Ethanolamine + sn-Glycerol 3-phosphate (R01470, EC 3.1.4.46). Catalysed by glycerophosphoryl diester phosphodiesterase: TH3_04125, TH3_00745, TH3_05395.
  Phosphatidylethanolamine => 2-Acyl-sn-glycero-3-phosphoethanolamine. Phosphatidylethanolamine + H2O <=> 2-Acyl-sn-glycero-3-phosphoethanolamine + Fatty acid (R02054, EC 3.1.1.32). Catalysed by cGAMP-activated phospholipase: TH3_17410.
  CDP-diacylglycerol => Phosphatidylglycerophosphate. CDP-diacylglycerol + sn-Glycerol 3-phosphate <=> CMP + Phosphatidylglycerophosphate (R01801, EC 2.7.8.5). Catalysed by CDP-diacylglycerol---glycerol-3-phosphate 3-phosphatidyltransferase: TH3_17805.
  Phosphatidylglycerophosphate => Phosphatidylglycerol. Phosphatidylglycerophosphate + H2O <=> Phosphatidylglycerol + Orthophosphate (R02029, EC 3.1.3.27). Catalysed by phosphatidylglycerophosphatase A: TH3_10290.

[Other genes on the map]
  TH3_11665: lysophospholipase L2 [K01048; EC 3.1.1.5]

[Modules complete in this genome]
  Phosphatidylcholine (PC) biosynthesis, PE => PC (M00091)
  Phosphatidylethanolamine (PE) biosynthesis, PA => PS => PE (M00093)
